FMN biosynthesis in Paramixta manurensis

Class: Cofactor biosynthesis. Proteins placed by automatic annotation (unreviewed entries).

Sub-pathway: FMN from riboflavin (ATP route)
Step 1 of 1: riboflavin kinase (EC 2.7.1.26); FAD synthase (EC 2.7.7.2). Genes: PMPD1_0806 (A0A6M8U557)
  riboflavin + ATP = FMN + ADP + H(+) [RHEA:14357]
  FMN + ATP + H(+) = FAD + diphosphate [RHEA:17237]
